Organism: Homo sapiens
Evidence: text mining, prediction, high-throughput screens or automatic expansion of pathway diagrams; not curated as such by hand

Text-mined or predicted regulation:
- Transcription factors without a cited paper, each regulates transcription of [this gene product]: E2F4 [JASPAR, PAZAR, DoRothEA confidence C]; EGR1 [ENCODE-proximal, PAZAR, DoRothEA confidence D]; TFAP2C [PAZAR, DoRothEA confidence D]

Intercellular roles and location: intracellular

Target: PJVK
Identifier: Q0ZLH3
Protein name: Pejvakin